Pathway: Selenocompound metabolism - Salicibibacter cibarius
KEGG pathway scia00450
Organism: Salicibibacter cibarius (Prokaryotes > Bacteria > Bacilli > Salicibibacter)
Derived from the reference map by orthology, which does not show that the pathway is active here.
Class: Metabolism > Metabolism of other amino acids

## Reactions
L-Selenocysteine => L-Alanine + Hydrogen selenide. L-Selenocysteine + Reduced acceptor <=> Hydrogen selenide + L-Alanine + Acceptor (R03599, EC 4.4.1.16). Catalysed by cysteine desulfurase / selenocysteine lyase: HUG15_19395.
Selenate => Adenylyl selenate. ATP + Selenate <=> Diphosphate + Adenylyl selenate (R04929, EC 2.7.7.4). Catalysed by sulfate adenylyltransferase: sat (HUG15_15620), HUG15_15665.
L-Selenocysteine => L-Selenocystathionine. O-Phosphorylhomoserine + L-Selenocysteine <=> L-Selenocystathionine + Orthophosphate (R04944, EC 2.5.1.48). Catalysed by cystathionine gamma-synthase: HUG15_10785.
L-Selenocystathionine => Selenohomocysteine. L-Selenocystathionine + H2O <=> Selenohomocysteine + Ammonia + Pyruvate (R04941, EC 4.4.1.13). Catalysed by cysteine-S-conjugate beta-lyase: HUG15_18890.
Selenohomocysteine => L-Selenomethionine. Selenohomocysteine + 5-Methyltetrahydropteroyltri-L-glutamate <=> L-Selenomethionine + Tetrahydropteroyltri-L-glutamate (R09365, EC 2.1.1.13, 2.1.1.14). Catalysed by 5-methyltetrahydropteroyltriglutamate--homocysteine methyltransferase: metE (HUG15_22390); methionine synthase / methylenetetrahydrofolate reductase (NADH): HUG15_10790.
L-Selenomethionine => Methaneselenol. L-Selenomethionine + H2O <=> Methaneselenol + Ammonia + 2-Oxobutanoate (R04770, EC 4.4.1.11). Catalysed by methionine-gamma-lyase: megL (HUG15_09220).
L-Selenomethionine => Selenomethionyl-tRNA(Met). ATP + L-Selenomethionine + tRNA(Met) <=> AMP + Diphosphate + Selenomethionyl-tRNA(Met) (R04773, EC 6.1.1.10). Catalysed by methionyl-tRNA synthetase: metG (HUG15_00565).
L-Selenocysteine => L-Selenocystathionine. O-Succinyl-L-homoserine + L-Selenocysteine <=> L-Selenocystathionine + Succinate (R04946, EC 2.5.1.48). Catalysed by cystathionine gamma-synthase: HUG15_10785.
Selenite => Hydrogen selenide. Hydrogen selenide + 3 NADP+ + 3 H2O <=> Selenite + 3 NADPH + 5 H+ (R03596, EC 1.8.1.9). Catalysed by thioredoxin reductase (NADPH): HUG15_19515, trxB (HUG15_21315).
Methylselenic acid => Methaneselenol. 2 NADPH + 2 H+ + Methylselenic acid <=> 2 NADP+ + 2 H2O + Methaneselenol (R09372, EC 1.8.1.9). Catalysed by thioredoxin reductase (NADPH): HUG15_19515, trxB.
